Proximal tubule bicarbonate reclamation - Sarcophilus harrisii (Tasmanian devil)
KEGG pathway shr04964
Organism: Sarcophilus harrisii (Tasmanian devil) (Eukaryotes > Animals > Mammals > other Metatheria)
Derived from the reference map by orthology, which does not show that the pathway is active here.
Class: Organismal Systems > Excretory system

One of the major tasks of the renal proximal tubule (PT) is to secrete acid into the tubule lumen, thereby reabsorbing approximately 80% of the filtered bicarbonate (HCO3(-)), as well as generating "new HCO3(-)" for regulating blood pH. In the tubular lumen, filtered HCO3(-) combines with H(+) in a reaction catalyzed by CA IV. The CO2 thus produced rapidly diffuses into the tubular cells and is combined with water to produce intracellular H(+) and HCO3(-), catalyzed by soluble cytoplasmic CA II. HCO3(-) is then cotransported with Na(+) into blood via the NBC-1. The intracellular H(+) produced by CA II is secreted into the tubular lumen predominantly via the NHE-3. The PT creates the "new HCO3(-)" by taking glutamine and metabolizing it to two molecules each of NH4(+) and HCO3(-). The NH4(+) is excreted into the tubular lumen, and the HCO3(-) , which is "new HCO3(-) ," is returned to the blood, where it replaces the HCO3(-) lost earlier in the titration of nonvolatile acids.

## Genes
* SLC9A3 (100932576): sodium/hydrogen exchanger 3 isoform X1 [K12040]
* CA4 (100932275): carbonic anhydrase 4 [K18246; EC 4.2.1.1]
* 100918259: carbonic anhydrase 2 isoform X2 [K18245; EC 4.2.1.1]
* SLC4A4 (100934284): electrogenic sodium bicarbonate cotransporter 1 isoform X1 [K13575]
* ATP1A2 (100914130): sodium/potassium-transporting ATPase subunit alpha-2 [K01539; EC 7.2.2.13]
* 100918637: sodium/potassium-transporting ATPase subunit alpha-2-like isoform X2 [K01539; EC 7.2.2.13]
* ATP1A3 (100922123): sodium/potassium-transporting ATPase subunit alpha-3 [K01539; EC 7.2.2.13]
* ATP1A1 (100928210): sodium/potassium-transporting ATPase subunit alpha-1 [K01539; EC 7.2.2.13]
* ATP1B4 (100915285): protein ATP1B4 [K01540]
* ATP1B2 (100915426): sodium/potassium-transporting ATPase subunit beta-2 [K01540]
* ATP1B1 (100915602): sodium/potassium-transporting ATPase subunit beta-1 [K01540]
* ATP1B3 (100935132): sodium/potassium-transporting ATPase subunit beta-3 isoform X1 [K01540]
* FXYD2 (100929307): sodium/potassium-transporting ATPase subunit gamma isoform X2 [K01538]
* SLC38A3 (100914446): sodium-coupled neutral amino acid transporter 3 [K13576]
* GLS2 (100931861): glutaminase liver isoform, mitochondrial isoform X1 [K01425; EC 3.5.1.2]
* GLS (100933392): glutaminase kidney isoform, mitochondrial isoform X1 [K01425; EC 3.5.1.2]
* GLUD1 (100923987): glutamate dehydrogenase 1, mitochondrial isoform X1 [K00261; EC 1.4.1.3]
* 100922058: mitochondrial dicarboxylate carrier [K13577]
* 100922570: mitochondrial dicarboxylate carrier-like isoform X1 [K13577]
* MDH1 (100925139): malate dehydrogenase, cytoplasmic [K00025; EC 1.1.1.37]
* PCK2 (100927720): phosphoenolpyruvate carboxykinase [GTP], mitochondrial [K01596; EC 4.1.1.32]
* PCK1 (100933453): phosphoenolpyruvate carboxykinase, cytosolic [GTP] [K01596; EC 4.1.1.32]
